Gut microbiome atlas model msp_1328: D-Glutamine and D-glutamate metabolism
Organism: unclassified RF39 Mollicutes (metagenomic species pangenome msp_1328)
3 reactions.
The model file names no subsystems; reactions are grouped by the subsystem or pathway that their identifiers have in BiGG, VMH, KEGG or MetaCyc, so a group may be only a fragment of its pathway.

- L-Glutamate <-> D-Glutamate in the cytosol. L-Glutamate racemase (EC 5.1.1.3), no gene assigned.
- ATP + D-Glutamate + UDP-N-acetylmuramoyl-L-alanine -> ADP + Phosphate + H+ + UDP-N-acetylmuramoyl-L-alanyl-D-glutamate in the cytosol. UDP-N-acetylmuramoyl-L-alanine:D-glutamate ligase(ADP-forming) (EC 6.3.2.9), no gene assigned.
- ATP + L-Alanine + UDP-MurNAc -> ADP + Phosphate + H+ + UDP-N-acetylmuramoyl-L-alanine in the cytosol. UDP-N-acetylmuramate:L-alanine ligase (ADP-forming) (EC 6.3.2.8), no gene assigned.